A KEGG organism pathway
Organism: Lynx rufus (bobcat) (Eukaryotes > Animals > Mammals > Carnivora)
The steps and any description are KEGG's general ones. This genome's genes are matched to them by orthology.

## Interactions and regulation (reference wiring, genes placed by orthology)
Key: -> activation, -| inhibition, => induced expression, =| repressed expression, --- binding, -+- dissociation, ..> indirect effect, -/- lost interaction, ... state change.
124527966 [RLN1_2] -> RXFP1
RXFP1 --- GNAO1; GNAS/124503255 [GNAS]; GNAI3/GNAI2/GNAI1
GNAO1 -| ADCY5
GNAO1 --- GNB1 group (GNB1, GNB2, GNB3, GNB4, GNB5, GNG2, GNG3, GNG4, GNG5, GNG7, GNG8, GNG10, GNG11, GNG12, GNG14, GNG13, GNGT1, GNGT2, 124504777 [GNG3])
ADCY5 -> 3',5'-Cyclic AMP
3',5'-Cyclic AMP -> PRKACB/PRKACA
PRKACB/PRKACA -> CREB1 group (CREB1, ATF2, ATF4, CREB3, CREB3L1, CREB3L4, CREB3L2, CREB3L3, CREB5, ATF6B); NFKBIA (phosphorylation)
CREB1 group => VEGFA group (VEGFA, VEGFB, VEGFD, VEGFC)
NFKBIA -+- NFKB1/RELA
NFKB1/RELA => VEGFA group; NOS2; MMP2/MMP9
GNB1 group -> PIK3CD group (PIK3CD, PIK3CB, PIK3CA, PIK3R3, PIK3R1, PIK3R2)
PIK3CD group -> Phosphatidylinositol-3,4,5-trisphosphate
PIK3CD group -> RAF1 (indirect effect)
Phosphatidylinositol-3,4,5-trisphosphate -> AKT3/AKT2/AKT1; PRKCZ
PRKCZ -> ADCY5 (indirect effect)
AKT3/AKT2/AKT1 -> NOS3 (phosphorylation)
NOS3 -> Nitric oxide
Nitric oxide => MMP1; MMP9; MMP2; MMP13 (indirect effect)
Nitric oxide -| SMAD2
SMAD2 => ACTA2; COL1A1 group (COL1A1, COL3A1, COL4A2, COL4A5, COL4A6, COL4A4, COL4A3, COL4A1)
RAF1 -> MAP2K1/MAP2K2 (phosphorylation)
MAP2K1/MAP2K2 -> MAPK3/MAPK1 (phosphorylation)
MAPK3/MAPK1 => VEGFA group; MMP2/MMP9; NOS1 (indirect effect)
GNAS/124503255 [GNAS] -> ADCY5
GNAS/124503255 [GNAS] --- GNB1 group
GNAI3/GNAI2/GNAI1 --- GNB1 group
MMP2 -> EDN1
EDN1 -> EDNRB
EDNRB --- GNAO1; GNAI3/GNAI2/GNAI1
MMP9 -> EDN1
NOS1 -> Nitric oxide
NOS2 -> Nitric oxide
TGFB1 -> the complex of TGFBR1 + TGFBR2
the complex of TGFBR1 + TGFBR2 -> SMAD2
124527966 [RLN1_2] -> RXFP2
RXFP2 --- GNAO1; GNAS/124503255 [GNAS]
GNAO1 -| ADCY1 group (ADCY1, ADCY2, ADCY3, ADCY4, ADCY5, ADCY6, ADCY7, ADCY8, ADCY9)
ADCY1 group -> 3',5'-Cyclic AMP
GNAS/124503255 [GNAS] -> ADCY1 group
INSL3 -> RXFP2
RLN3 -> RXFP3
RXFP3 --- GNAO1; GNAI3/GNAI2/GNAI1; ARRB1/ARRB2
RXFP3 -> EGFR (indirect effect)
GNB1 group -> PLCB4 group (PLCB4, PLCB1, PLCB3, PLCB2)
PLCB4 group -> PRKCA (indirect effect)
PRKCA -> NFKBIA (indirect effect)
PRKCA -> MAP2K4/MAP2K7; HRAS/KRAS/NRAS
HRAS/KRAS/NRAS -> RAF1
MAPK3/MAPK1 -> JUN/FOS
MAP2K4/MAP2K7 -> MAPK12 group (MAPK12, MAPK11, MAPK14, MAPK13); MAPK8/MAPK9/MAPK10 (phosphorylation)
MAPK8/MAPK9/MAPK10 -> JUN/FOS (phosphorylation)
MAPK12 group -> JUN/FOS (phosphorylation)
PIK3CD group -> SRC
SRC -> SHC1 group (SHC1, SHC2, SHC3, SHC4)
SHC1 group -> SOS1/SOS2
SOS1/SOS2 -> HRAS/KRAS/NRAS
GNAI3/GNAI2/GNAI1 -| ADCY1 group
EGFR -> GRB2
GRB2 -> SHC1 group
GNA15 -> PLCB4 group
PLCB4 group -> D-myo-Inositol 1,4,5-trisphosphate; Diacylglycerol

## Genes
PIK3CD (124514827): phosphatidylinositol-4,5-bisphosphate 3-kinase catalytic subunit alpha/beta/delta [K00922; EC 2.7.1.153]
PIK3CB (124525968): phosphatidylinositol-4,5-bisphosphate 3-kinase catalytic subunit alpha/beta/delta [K00922; EC 2.7.1.153]
PIK3CA (124527077): phosphatidylinositol-4,5-bisphosphate 3-kinase catalytic subunit alpha/beta/delta [K00922; EC 2.7.1.153]
MMP1 (124504840): interstitial collagenase-like [K01388; EC 3.4.24.7]
MMP2 (124511320): matrix metalloproteinase-2 (gelatinase A) [K01398; EC 3.4.24.24]
MMP9 (124503402): matrix metalloproteinase-9 (gelatinase B) [K01403; EC 3.4.24.35]
NFKB1 (124520800): nuclear factor NF-kappa-B p105 subunit [K02580]
PIK3R3 (124514527): phosphoinositide-3-kinase regulatory subunit alpha/beta/delta [K02649]
PIK3R1 (124517840): phosphoinositide-3-kinase regulatory subunit alpha/beta/delta [K02649]
PIK3R2 (124523730): phosphoinositide-3-kinase regulatory subunit alpha/beta/delta [K02649]
PRKCA (124513500): protein kinase C alpha type isoform X1 [K02677; EC 2.7.11.13]
HRAS (124527565): GTPase HRas [K02833]
SOS1 (124504040): son of sevenless [K03099]
SOS2 (124512209): son of sevenless [K03099]
EDNRB (124513142): endothelin receptor type B [K04198]
RXFP1 (124520592): relaxin family peptide receptor 1 [K04306]
RXFP2 (124508301): relaxin family peptide receptor 2 [K04307]
PRKACB (124514583): cAMP-dependent protein kinase catalytic subunit beta isoform X1 [K04345; EC 2.7.11.11]
PRKACA (124524048): cAMP-dependent protein kinase catalytic subunit alpha isoform X1 [K04345; EC 2.7.11.11]
GNG12 (124516147): guanine nucleotide-binding protein G(I)/G(S)/G(O) subunit gamma-12 [K04347]
GNG14 (124523582): guanine nucleotide-binding protein G(I)/G(S)/G(O) subunit gamma-12 [K04347]
EGFR (124523868): epidermal growth factor receptor isoform X1 [K04361; EC 2.7.10.1]
GRB2 (124513422): growth factor receptor-bound protein 2 [K04364]
RAF1 (124523760): RAF proto-oncogene serine/threonine-protein kinase isoform X1 [K04366; EC 2.7.11.1]
MAP2K1 (124508471): dual specificity mitogen-activated protein kinase kinase 1 [K04368; EC 2.7.12.2]
MAP2K2 (124524782): dual specificity mitogen-activated protein kinase kinase 2 isoform X1 [K04369; EC 2.7.12.2]
MAPK3 (124517731): mitogen-activated protein kinase 3 isoform X1 [K04371; EC 2.7.11.24]
MAPK1 (124519861): mitogen-activated protein kinase 1 [K04371; EC 2.7.11.24]
ATF4 (124502100): cyclic AMP-dependent transcription factor ATF-4 [K04374]
FOS (124512631): proto-oncogene protein c-fos [K04379]
TGFBR2 (124526598): TGF-beta receptor type-2 isoform X1 [K04388; EC 2.7.11.30]
MAP2K4 (124519495): dual specificity mitogen-activated protein kinase kinase 4 [K04430; EC 2.7.12.2]
MAP2K7 (124523965): dual specificity mitogen-activated protein kinase kinase 7 isoform X1 [K04431; EC 2.7.12.2]
ARRB1 (124505780): beta-arrestin [K04439]
ARRB2 (124519477): beta-arrestin [K04439]
MAPK8 (124506951): mitogen-activated protein kinase 8 isoform X1 [K04440; EC 2.7.11.24]
MAPK9 (124514653): mitogen-activated protein kinase 9 isoform X1 [K04440; EC 2.7.11.24]
MAPK10 (124520648): mitogen-activated protein kinase 10 isoform X1 [K04440; EC 2.7.11.24]
MAPK12 (124501588): mitogen-activated protein kinase 12 [K04441; EC 2.7.11.24]
MAPK11 (124502315): mitogen-activated protein kinase 11 isoform X1 [K04441; EC 2.7.11.24]
MAPK14 (124528014): mitogen-activated protein kinase 14 isoform X1 [K04441; EC 2.7.11.24]
MAPK13 (124528088): mitogen-activated protein kinase 13 isoform X1 [K04441; EC 2.7.11.24]
JUN (124516273): transcription factor AP-1 [K04448]
ATF2 (124514138): cyclic AMP-dependent transcription factor ATF-2 [K04450]
AKT3 (124510270): RAC-gamma serine/threonine-protein kinase isoform X1 [K04456; EC 2.7.11.1]
AKT2 (124511119): RAC-beta serine/threonine-protein kinase [K04456; EC 2.7.11.1]
AKT1 (124512474): RAC-alpha serine/threonine-protein kinase [K04456; EC 2.7.11.1]
SMAD2 (124517096): mothers against decapentaplegic homolog 2 [K04500]
GNAO1 (124511323): guanine nucleotide-binding protein G(o) subunit alpha-like [K04534]
GNB1 (124514958): guanine nucleotide-binding protein G(I)/G(S)/G(T) subunit beta-1 [K04536]
GNB2 (124519383): guanine nucleotide-binding protein G(I)/G(S)/G(T) subunit beta-2 [K04537]
GNB4 (124527017): guanine nucleotide-binding protein subunit beta-4 isoform X1 [K04538]
GNB5 (124508581): guanine nucleotide-binding protein subunit beta-5 [K04539]
124504777: guanine nucleotide-binding protein G(I)/G(S)/G(O) subunit gamma-3-like [K04540]
GNG3 (124504946): guanine nucleotide-binding protein G(I)/G(S)/G(O) subunit gamma-3 [K04540]
GNG4 (124518716): guanine nucleotide-binding protein G(I)/G(S)/G(O) subunit gamma-4 [K04541]
GNG5 (124514905): guanine nucleotide-binding protein G(I)/G(S)/G(O) subunit gamma-5 [K04542]
GNG7 (124524944): guanine nucleotide-binding protein G(I)/G(S)/G(O) subunit gamma-7 [K04543]
GNG8 (124510994): guanine nucleotide-binding protein G(I)/G(S)/G(O) subunit gamma-8 [K04544]
GNG10 (124503016): guanine nucleotide-binding protein G(I)/G(S)/G(O) subunit gamma-10 [K04545]
GNG11 (124523593): guanine nucleotide-binding protein G(I)/G(S)/G(O) subunit gamma-11 [K04546]
GNG13 (124525585): guanine nucleotide-binding protein G(I)/G(S)/G(O) subunit gamma-13 [K04547]
GNGT1 (124522836): guanine nucleotide-binding protein G(T) subunit gamma-T1 [K04548]
GNGT2 (124513259): uncharacterized protein LOC124513259 isoform X1 [K04549]
GNAI3 (124514443): guanine nucleotide-binding protein G(i) subunit alpha [K04630]
GNAI2 (124523010): guanine nucleotide-binding protein G(i) subunit alpha [K04630]
GNAI1 (124524167): guanine nucleotide-binding protein G(i) subunit alpha [K04630]
GNAS (124503012): guanine nucleotide-binding protein G(s) subunit alpha [K04632]
124503255: guanine nucleotide-binding protein G(s) subunit alpha [K04632]
GNA15 (124525103): guanine nucleotide-binding protein subunit alpha-15 [K04637]
TGFBR1 (124502313): TGF-beta receptor type-1 isoform X1 [K04674; EC 2.7.11.30]
NFKBIA (124508912): NF-kappa-B inhibitor alpha [K04734]
RELA (124504954): transcription factor p65 [K04735]
VEGFA (124529172): vascular endothelial growth factor A [K05448]
VEGFD (124509365): vascular endothelial growth factor C/D [K05449]
VEGFC (124520334): vascular endothelial growth factor C/D [K05449]
SRC (124504000): proto-oncogene tyrosine-protein kinase Src [K05704; EC 2.7.10.2]
PLCB4 (124503791): phosphatidylinositol phospholipase C, beta [K05858; EC 3.1.4.11]
PLCB1 (124503878): phosphatidylinositol phospholipase C, beta [K05858; EC 3.1.4.11]
PLCB3 (124505119): phosphatidylinositol phospholipase C, beta [K05858; EC 3.1.4.11]
PLCB2 (124508712): phosphatidylinositol phospholipase C, beta [K05858; EC 3.1.4.11]
CREB1 (124516566): cyclic AMP-responsive element-binding protein 1 [K05870]
COL1A1 (124512908): collagen alpha-1(I) chain [K06236]
COL4A2 (124508764): collagen alpha-2(IV) chain [K06237]
COL4A5 (124513895): collagen alpha-5(IV) chain isoform X1 [K06237]
COL4A6 (124513959): collagen alpha-6(IV) chain-like [K06237]
COL4A4 (124515358): collagen alpha-4(IV) chain-like [K06237]
COL4A3 (124516326): collagen alpha-3(IV) chain-like [K06237]
COL4A1 (124517053): collagen alpha-1(IV) chain [K06237]
SHC1 (124521760): SHC-transforming protein 1 [K06279]
GNB3 (124502071): guanine nucleotide-binding protein G(I)/G(S)/G(T) subunit beta-3 [K07825]
GNG2 (124512197): guanine nucleotide-binding protein G(I)/G(S)/G(O) subunit gamma-2 [K07826]
KRAS (124502703): GTPase KRas [K07827]
NRAS (124516245): GTPase NRas [K07828]
MMP13 (124505582): matrix metalloproteinase-13 (collagenase 3) [K07994; EC 3.4.24.-]
ADCY1 (124524637): adenylate cyclase 1 [K08041; EC 4.6.1.1]
ADCY2 (124508049): adenylate cyclase 2 [K08042; EC 4.6.1.1]
ADCY3 (124503617): adenylate cyclase 3 [K08043; EC 4.6.1.1]
ADCY4 (124508863): adenylate cyclase 4 [K08044; EC 4.6.1.1]
ADCY5 (124526579): adenylate cyclase 5 [K08045; EC 4.6.1.1]
ADCY6 (124501854): adenylate cyclase 6 [K08046; EC 4.6.1.1]
ADCY7 (124511307): adenylate cyclase 7 [K08047; EC 4.6.1.1]
ADCY8 (124507481): adenylate cyclase 8 [K08048; EC 4.6.1.1]
ADCY9 (124517827): adenylate cyclase 9 [K08049; EC 4.6.1.1]
RXFP3 (124507778): relaxin family peptide receptor 3 [K08397]
CREB5 (124524308): cyclic AMP-responsive element-binding protein 5 [K09047]
CREB3 (124501745): cyclic AMP-responsive element-binding protein 3 [K09048]
CREB3L1 (124506275): cyclic AMP-responsive element-binding protein 3 [K09048]
CREB3L4 (124521809): cyclic AMP-responsive element-binding protein 3 [K09048]
CREB3L2 (124523866): cyclic AMP-responsive element-binding protein 3 [K09048]
CREB3L3 (124524408): cyclic AMP-responsive element-binding protein 3 [K09048]
ATF6B (124528650): cyclic AMP-dependent transcription factor ATF-6 beta [K09049]
ACTA2 (124518701): LOW QUALITY PROTEIN: actin, aortic smooth muscle-like [K12313]
NOS1 (124518489): nitric-oxide synthase, brain [K13240; EC 1.14.13.39]
NOS2 (124513041): nitric-oxide synthase, inducible [K13241; EC 1.14.13.39]
NOS3 (124524465): nitric-oxide synthase, endothelial [K13242; EC 1.14.13.39]
TGFB1 (124511094): transforming growth factor beta-1 [K13375]
EDN1 (124528998): endothelin-1 [K16366]
VEGFB (124505127): vascular endothelial growth factor B [K16858]
SHC2 (124527699): SHC-transforming protein 2 [K17447]
SHC3 (124524856): SHC-transforming protein 3 [K17448]
SHC4 (124508608): SHC-transforming protein 4 [K17449]
PRKCZ (124516243): protein kinase C zeta type [K18952; EC 2.7.11.13]
COL3A1 (124515281): collagen type III alpha [K19720]
124527966: relaxin 1/2 [K21998]
INSL3 (124524365): insulin-like 3 [K21999]
RLN3 (124523198): relaxin 3 [K22000]
INSL5 (124515632): insulin-like 5 [K22001]

The pathway described above: Relaxin signaling pathway - Lynx rufus (bobcat)
KEGG pathway lruf04926
Class: Organismal Systems > Endocrine system
